L-tryptophan degradation via kynurenine pathway in Botrytis galanthina

Class: Amino-acid degradation. Proteins placed by automatic annotation (unreviewed entries).

Sub-pathway: L-kynurenine from L-tryptophan
Step 2 of 2: arylformamidase (EC 3.5.1.9). Genes: BGAL_0176g00060 (A0A4S8QWV6)
  N-formyl-L-kynurenine + H2O = L-kynurenine + formate + H(+) [RHEA:13009]
